Glycerol degradation via glycerol kinase pathway in Corvus brachyrhynchos

Class: Polyol metabolism. Proteins placed by automatic annotation (unreviewed entries).

Other members. Genes: N302_05910 (A0A091EBP0), N302_01092 (A0A091EGF3)
